DTDP-L-rhamnose biosynthesis in Cesiribacter andamanensis AMV16

Class: Carbohydrate biosynthesis. Proteins placed by automatic annotation (unreviewed entries).

Member: dTDP-4-dehydrorhamnose 3,5-epimerase (EC 5.1.3.13). Genes: rfbC (ADICEAN_02047, M7NWM2)
  dTDP-4-dehydro-6-deoxy-alpha-D-glucose = dTDP-4-dehydro-beta-L-rhamnose [RHEA:16969]
Member: dTDP-4-dehydrorhamnose reductase (EC 1.1.1.133). Genes: strL (ADICEAN_01728, M7N780), rmlD (ADICEAN_00610, M7NAC2)
  dTDP-beta-L-rhamnose + NADP(+) = dTDP-4-dehydro-beta-L-rhamnose + NADPH + H(+) [RHEA:21796]
